D-ribose degradation in Perkinsus olseni

Class: Carbohydrate metabolism. Proteins placed by automatic annotation (unreviewed entries).

Sub-pathway: D-ribose 5-phosphate from beta-D-ribopyranose
Step 2 of 2: ribokinase (EC 2.7.1.15). Genes: FOZ63_032161 (A0A7J6S5H6)
  D-ribose + ATP = D-ribose 5-phosphate + ADP + H(+) [RHEA:13697]
